Protein lipoylation via endogenous pathway in Mucilaginibacter robiniae

Class: Protein modification. Proteins placed by automatic annotation (unreviewed entries).

Sub-pathway: protein N(6)-(lipoyl)lysine from octanoyl-[acyl-carrier-protein]
Step 1 of 2: lipoyl(octanoyl) transferase (EC 2.3.1.181). Genes: lipB (HH214_15265, A0A7L5E273)
  octanoyl-[ACP] + L-lysyl-[protein] = N(6)-octanoyl-L-lysyl-[protein] + holo-[ACP] + H(+) [RHEA:17665]
Step 2 of 2: lipoyl synthase (EC 2.8.1.8). Genes: lipA (HH214_13445, A0A7L5E095)
  [[Fe-S] cluster scaffold protein carrying a second [4Fe-4S](2+) cluster] + N(6)-octanoyl-L-lysyl-[protein] + 2 oxidized [2Fe-2S]-[ferredoxin] + 2 S-adenosyl-L-methionine + 4 H(+) = [[Fe-S] cluster scaffold protein] + N(6)-[(R)-dihydrolipoyl]-L-lysyl-[protein] + 4 Fe(3+) + 2 hydrogen sulfide + 2 5'-deoxyadenosine + 2 L-methionine + 2 reduced [2Fe-2S]-[ferredoxin] [RHEA:16585]
